One subsystem of AGORA2 Bifidobacterium thermophilum RBL67, a genome-scale metabolic model of Bifidobacterium thermophilum RBL67, version 2.01: 6 reactions and 6 genes.

1. L-arabinitol:NADP oxidoreductase, EC 1.1.1.21
   L-arabinitol + Nicotinamide adenine dinucleotide phosphate ⇌ L-arabinose + proton + Nicotinamide adenine dinucleotide phosphate - reduced  (cytosol)
   Genes: g.31452.CDS.1367

2. L-arabinose isomerase, EC 5.3.1.4
   L-arabinose ⇌ L-Ribulose  (cytosol)
   Genes: g.31452.CDS.1118

3. lacaldehyde reductase (R-propane-1,2-diol forming), EC 1.1.1.77
   proton + (R)-lactaldehyde + Nicotinamide adenine dinucleotide - reduced ⇌ (R)-propane-1,2-diol + Nicotinamide adenine dinucleotide  (cytosol)
   Genes: g.31452.CDS.1633

4. L-ribulose-5-phosphate 3-epimerase, EC 5.1.3.22, 5.-.-.-
   L-Ribulose 5-phosphate ⇌ L-Xylulose 5-phosphate  (cytosol)
   Genes: 1254439.12.1017_38.peg

5. Rhamnulose-1-phosphate aldolase (xylulose-1-phosphate), EC 4.1.2.19
   L-Xylulose 1-phosphate → Dihydroxyacetone phosphate + glycolaldehyde  (cytosol)
   Genes: g.31452.CDS.279

6. xylose isomerase, EC 5.3.1.5
   aldehydo-D-xylose ⇌ D-xylulose  (cytosol)
   Genes: g.31452.CDS.596

Genes: g.31452.CDS.1367, g.31452.CDS.1118, g.31452.CDS.1633, 1254439.12.1017_38.peg, g.31452.CDS.279, g.31452.CDS.596

Subsystem: Pentose and glucuronate interconversions